Vesicle trafficking > Golgi-ER retrograde trafficking > vesicle tethering > COG tethering complex > component COG8
Brassica napus, MapMan bin assignment (PLAZA 5.0)

Identifier: 22.2.3.1.8
Parent bin: Vesicle trafficking > Golgi-ER retrograde trafficking > vesicle tethering > COG tethering complex

Genes assigned to this bin (4):
- A02p01310
- A03p05350
- C02p05530
- C03p06150
